Organism: Vitis vinifera

Inferred computationally, by protein orthology, from the curated rice pathway; names of forms and residue numbers follow that pathway's proteins.

Steps:

Reaction 1: 2-hydroxyformononetin+NADPH->(-)-vestitone+NADP+
Inputs: 2-hydroxyformononetin + NADPH + H+
Outputs: (-)-vestitone + NADP+
Location: cytosol
Catalyst: Homologues of isoflavone reductase homolog IRL (LOC_OS01G01650.1), 2'-hydroxyisoflavone reductase activity (EC 1.3.1.45)
Where:
  Homologues of isoflavone reductase homolog IRL (LOC_OS01G01650.1) = any of Vitvi03g01490, Vitvi03g01484, Vitvi18g00979

Members (3): Vitvi03g01484, Vitvi03g01490, Vitvi18g00979

Name of the pathway: Medicarpin biosynthesis
Plant Reactome R-VVN-1119453; GO: flavonoid phytoalexin biosynthetic process (GO:0009716)

Part of: Secondary metabolism